Organism: Populus trichocarpa
Source: MapMan bin assignment (PLAZA 5.0)

Genes assigned to this bin (7):
LOC18098127 LOC18100364 LOC18107601 LOC7460055 LOC7477167 LOC7490896 Potri.006G146700

MapMan bin: RNA biosynthesis > RNA polymerase II-dependent transcription > transcription co-activation > SAGA complex > HAT histone acetyltransferase module > component ADA3
Identifier: 15.3.4.3.1.3
Parent bin: RNA biosynthesis > RNA polymerase II-dependent transcription > transcription co-activation > SAGA complex > HAT histone acetyltransferase module
